PlantSEED subsystem: Cutin biosynthesis

Organism: Populus trichocarpa. PlantSEED functional roles with their genes and reactions; genes were assigned by protein similarity to curated Arabidopsis enzymes.

Fatty acid omega-hydroxylase (EC 1.14.13.-)
  genes: Potri.004G185300, Potri.009G145400, Potri.014G085800
  NADPH + O2 + H+ + cis-9,10-Epoxystearic acid => H2O + NADP + 9,10-Epoxy-18-hydroxystearate
  NADPH + O2 + H+ + 9,10-Dihydroxystearic acid => H2O + NADP + 9,10,18-Trihydroxystearate
  NADPH + O2 + H+ + Palmitate => H2O + NADP + 16-Hydroxypalmitate
  2 NADPH + O2 + Oleate => H2O + 2 NADP + 18-Hydroxyoleate
Glycerol-3-phosphate 2-O-acyltransferase (EC 2.3.1.198)
  genes: Potri.002G192600, Potri.006G097800, Potri.008G058200, Potri.010G201200, Potri.014G085500, Potri.016G113100
  Glycerol-3-phosphate + ACYL-COA <=> CoA + 2-Acyl-sn-glycerol-3-phosphates
Long-chain fatty acid omega-hydroxylase of sporopollenin biosynthesis (EC 1.14.13.-)
  genes: Potri.008G088900
  2 NADPH + O2 + Fatty-Acids <=> H2O + 2 NADP + OMEGA-HYDROXY-FATTY-ACID
Long-chain fatty acid omega-alcohol dehydrogenase (EC 1.1.1.-)
  genes: Potri.001G200800, Potri.003G039000
  NADP + 18-Hydroxyoleate <=> NADPH + H+ + 18-Oxooleate
  NADP + 16-Hydroxypalmitate <=> NADPH + H+ + 16-Oxo-palmitate

Class: Lipids

MetaCyc pathways covered: cutin biosynthesis